One subsystem of EMBL GEMs Acinetobacter populi PBJ7, a genome-scale metabolic model of Acinetobacter populi PBJ7: 9 reactions and 11 genes.
The model file names no subsystems; reactions are grouped by the subsystem or pathway that their identifiers have in BiGG, VMH, KEGG or MetaCyc, so a group may be only a fragment of its pathway.

1. Acetate kinase, EC 2.7.2.15
   Acetate + ATP <=> Acetyl phosphate + ADP  (cytosol)
   Genes: WP_087618763.1 or WP_087619295.1

2. Phosphotransacetylase, EC 2.3.1.8
   Acetyl-CoA + Phosphate <=> Acetyl phosphate + CoA  (cytosol)
   Genes: WP_087619296.1

3. Acetyl-CoA synthetase, EC 6.2.1.1
   Acetate + ATP + CoA => Acetyl-CoA + AMP + Diphosphate  (cytosol)
   Genes: WP_087620343.1

4. Succinyl-CoA:acetate CoA transferase, EC 2.8.3.18
   Acetate + Succinyl-CoA <=> Acetyl-CoA + Succinate  (cytosol)
   Genes: WP_087619724.1

5. (S)-Malate:(acceptor) oxidoreductase, EC 1.1.5.4
   FAD + L-Malate => FADH2 + Oxaloacetate  (cytosol)
   Genes: WP_087621661.1

6. D-Lactaldehyde NAD+ oxidoreductase (glutathione-formylating)
   Reduced glutathione + D-Lactaldehyde + NAD+ <=> H+ + (R)-S-Lactoylglutathione + NADH  (cytosol)
   Genes: WP_087620387.1

7. D-lactate dehydrogenase, EC 1.1.1.28
   D-Lactate + NAD+ <=> H+ + NADH + Pyruvate  (cytosol)
   Genes: WP_087619556.1

8. Alcohol dehydrogenase  reverse rxn  acetaldehyde   ethanol, EC 1.1.1.71
   Acetaldehyde + H+ + NADH => Ethanol + NAD+  (cytosol)
   Genes: WP_087618952.1 or WP_087621947.1

9. Alcohol dehydrogenase (ethanol), EC 1.1.1.71
   Ethanol + NAD+ <=> Acetaldehyde + H+ + NADH  (cytosol)
   Genes: WP_087618952.1 or WP_087620387.1 or WP_087621798.1 or WP_087621947.1

Genes: WP_087618763.1, WP_087619295.1, WP_087620343.1, WP_087618952.1, WP_087621947.1, WP_087620387.1, WP_087621798.1, WP_087621661.1, WP_087619556.1, WP_087619296.1, WP_087619724.1

Subsystem: Pyruvate metabolism